Organism: Denitrobacterium detoxificans. Proteins placed by automatic annotation (unreviewed entries).

Sub-pathway: L-homoserine from L-aspartate
Step 1 of 3: aspartate kinase (EC 2.7.2.4). Genes: SAMN02910314_01326 (A0A1H8SXG5)
  L-aspartate + ATP = 4-phospho-L-aspartate + ADP [RHEA:23776]
Step 2 of 3: aspartate-semialdehyde dehydrogenase (EC 1.2.1.11). Genes: asd (SAMN02910314_01325, A0A172S0N9)
  L-aspartate 4-semialdehyde + phosphate + NADP(+) = 4-phospho-L-aspartate + NADPH + H(+) [RHEA:24284]
Step 3 of 3: homoserine dehydrogenase (EC 1.1.1.3). Genes: SAMN02910314_00570 (A0A1H8QQE6)
  L-homoserine + NAD(+) = L-aspartate 4-semialdehyde + NADH + H(+) [RHEA:15757]
  L-homoserine + NADP(+) = L-aspartate 4-semialdehyde + NADPH + H(+) [RHEA:15761]

Sub-pathway: O-acetyl-L-homoserine from L-homoserine
Step 1 of 1: homoserine O-acetyltransferase (EC 2.3.1.31). Genes: metAA (SAMN02910314_00704, A0A172RXA8)
  L-homoserine + acetyl-CoA = O-acetyl-L-homoserine + CoA [RHEA:13701]

Pathway: L-methionine biosynthesis via de novo pathway (amino-acid biosynthesis) in Denitrobacterium detoxificans.
